Hydrolases: acting on acid anhydrides (EC 3.6) in the metabolic network rhea_YARLI of Yarrowia lipolytica (strain CLIB 122 / E 150) (Yeast) (Candida lipolytica)

- inorganic diphosphatase: diphosphate + H2O <=> H(+) + 2 phosphate [generic compartment 1]. Genes: IPP1. EC 3.6.1.1
- nucleotide diphosphatase: diphosphate + dIMP + H(+) <=> dITP + H2O [generic compartment 1]. Genes: HAM1. EC 3.6.1.9
- RNA helicase: ADP + H(+) + phosphate <=> ATP + H2O [generic compartment 1]. Genes: ACT1 or KAR2 or CHL1 or DBP10 or DBP2 or DBP3 or DBP4 or DBP5 or DBP6 or DBP7 or DBP8 or DBP9 or DED1 or DHH1 or DRS1 or FAL1 or HAS1 or TIF1 or KU70 or KU80 or MRH4 or PAY4 or PRP28 or PRP5 or ROK1 or RRP3 or RVB1 or RVB2 or SUB2 or SWR1. EC 3.6.4.13, 3.6.4.12, 5.6.2.3, 3.6.4.10
- nucleotide diphosphatase: diphosphate + a ribonucleoside 5'-phosphate <=> a ribonucleoside 5'-triphosphate + H2O [generic compartment 1]. Genes: HAM1. EC 3.6.1.9
- nucleotide diphosphatase: diphosphate + a 2'-deoxyribonucleoside 5'-phosphate <=> a 2'-deoxyribonucleoside 5'-triphosphate + H2O [generic compartment 1]. Genes: HAM1. EC 3.6.1.9
- GDP + H(+) + phosphate <=> GTP + H2O [generic compartment 1]. Genes: GUF1 or SAR1 or SRP54. EC 3.6.5.4
- nucleotide diphosphatase: XTP + H2O <=> XMP + diphosphate + H(+) [generic compartment 1]. Genes: HAM1. EC 3.6.1.9
- nucleotide diphosphatase: IMP + diphosphate + H(+) <=> ITP + H2O [generic compartment 1]. Genes: HAM1. EC 3.6.1.9
- mRNA 5'-phosphatase: a 5'-end triphospho-ribonucleoside in mRNA + H2O <=> a 5'-end diphospho-ribonucleoside in mRNA + phosphate [generic compartment 1]. Genes: CET1. EC 3.6.1.74
- dUTP diphosphatase: diphosphate + H(+) + dUMP <=> dUTP + H2O [generic compartment 1]. Genes: DUT1. EC 3.6.1.23
